Organism: Dioscorea dumetorum
Source: MapMan bin assignment (PLAZA 5.0)

Genes assigned to this bin (1):
- DDU102G0051

MapMan bin: Carbohydrate metabolism > starch metabolism > biosynthesis > plastidial phosphoglucomutase
Identifier: 3.2.2.2
Parent bin: Carbohydrate metabolism > starch metabolism > biosynthesis
